# Tryptophan metabolism - Komagataeibacter nataicola
KEGG pathway kna00380
Organism: Komagataeibacter nataicola (Prokaryotes > Bacteria > Alphaproteobacteria > Komagataeibacter)
Genes are placed on KEGG's reference pathway by orthology. The organism may not use every step.
Class: Metabolism > Amino acid metabolism

Reactions:
  5-Hydroxy-L-tryptophan => Serotonin. 5-Hydroxy-L-tryptophan <=> Serotonin + CO2 (R02701, EC 4.1.1.28). Catalysed by aromatic-L-amino-acid/L-tryptophan decarboxylase: B0W47_02315.
  L-Tryptophan => Tryptamine. L-Tryptophan <=> Tryptamine + CO2 (R00685, EC 4.1.1.105, 4.1.1.28). Catalysed by aromatic-L-amino-acid/L-tryptophan decarboxylase: B0W47_02315.
  3-Hydroxyanthranilate => Cinnavalininate. 2 3-Hydroxyanthranilate + 4 Oxygen <=> Cinnavalininate + 2 Superoxide + 2 Hydrogen peroxide + 2 H+ (R02670, EC 1.11.1.6). Catalysed by catalase: B0W47_00435.
  Indole-3-acetaldehyde => Indole-3-acetate. Indole-3-acetaldehyde + NAD+ + H2O <=> Indole-3-acetate + NADH + H+ (R02678, EC 1.2.1.3). Catalysed by aldehyde dehydrogenase (NAD+): B0W47_06410.
  3-Hydroxykynurenamine => 4,8-Dihydroxyquinoline. 3-Hydroxykynurenamine + Oxygen <=> 4,8-Dihydroxyquinoline + Ammonia + Hydrogen peroxide (R04907, EC 1.4.3.4). Catalysed by monoamine oxidase: B0W47_01025.
  2-Oxoadipate => Glutaryl-CoA. 2-Oxoadipate + CoA + NAD+ <=> Glutaryl-CoA + CO2 + NADH + H+ (R01933, EC 1.2.1.-). Catalysed by dihydrolipoyl dehydrogenase: B0W47_09965, B0W47_03370; 2-oxoglutarate dehydrogenase E2 component (dihydrolipoamide succinyltransferase): B0W47_09960.
  5-Hydroxykynurenine => 5-Hydroxykynurenamine. 5-Hydroxykynurenamine + CO2 <=> 5-Hydroxykynurenine (R04909, EC 4.1.1.28). Catalysed by aromatic-L-amino-acid/L-tryptophan decarboxylase: B0W47_02315.
  5-Hydroxykynurenamine => 4,6-Dihydroxyquinoline. 5-Hydroxykynurenamine + H2O + Oxygen <=> 4,6-Dihydroxyquinoline + Ammonia + Hydrogen peroxide + H2O (R04908, EC 1.4.3.4). Catalysed by monoamine oxidase: B0W47_01025.
  Serotonin => 5-Hydroxyindoleacetaldehyde. Serotonin + H2O + Oxygen <=> 5-Hydroxyindoleacetaldehyde + Ammonia + Hydrogen peroxide (R02908, EC 1.4.3.4). Catalysed by monoamine oxidase: B0W47_01025.
  5-Hydroxyindoleacetaldehyde => 5-Hydroxyindoleacetate. 5-Hydroxyindoleacetaldehyde + NAD+ + H2O <=> 5-Hydroxyindoleacetate + H+ + NADH (R04903, EC 1.2.1.3). Catalysed by aldehyde dehydrogenase (NAD+): B0W47_06410.
  Tryptamine => Indole-3-acetaldehyde. Tryptamine + H2O + Oxygen <=> Indole-3-acetaldehyde + Ammonia + Hydrogen peroxide (R02173, EC 1.4.3.4). Catalysed by monoamine oxidase: B0W47_01025.
